MapMan bin: Protein homeostasis > protein quality control
Species: Brassica rapa
Database: MapMan bin assignment (PLAZA 5.0)
Identifier: 19.1
Parent bin: Protein homeostasis
Child terms with annotated genes: Protein homeostasis > protein quality control > ER Quality Control (ERQC) machinery (29); Protein homeostasis > protein quality control > ribosome-associated chaperone activities (18); Protein homeostasis > protein quality control > mitochondrial Hsp70 chaperone system (11); Protein homeostasis > protein quality control > plastidial Hsp70 chaperone system (9); Protein homeostasis > protein quality control > cytosolic  Hsp70 chaperone system (43); Protein homeostasis > protein quality control > Hsp90 chaperone system (25); Protein homeostasis > protein quality control > Hsp60 chaperone system (21); Protein homeostasis > protein quality control > smallHsp holdase chaperone activities (26)

Protein homeostasis > protein quality control > ER Quality Control (ERQC) machinery (29):
- BraA01t01991Z
- BraA01t02882Z
- BraA01t03196Z
- BraA02t07828Z
- BraA02t09112Z
- BraA03t14104Z
- BraA04t15780Z
- BraA04t16127Z
- BraA04t17546Z
- BraA05t22771Z
- BraA06t23323Z
- BraA06t23806Z
- BraA06t24022Z
- BraA06t25788Z
- BraA07t30248Z
- BraA07t31318Z
- BraA08t34431Z
- BraA08t35385Z
- BraA08t35423Z
- BraA09t36399Z
- BraA09t37527Z
- BraA09t39173Z
- BraA09t39355Z
- BraA09t39969Z
- BraA09t40860Z
- BraA09t40990Z
- BraA09t41934Z
- BraA10t44716Z
- BraA10t45311Z

Protein homeostasis > protein quality control > ribosome-associated chaperone activities (18):
- BraA02t06906Z
- BraA02t06969Z
- BraA02t07122Z
- BraA03t09614Z
- BraA03t09616Z
- BraA03t12096Z
- BraA03t12869Z
- BraA03t12915Z
- BraA05t22498Z
- BraA05t22583Z
- BraA06t24535Z
- BraA07t29276Z
- BraA07t30587Z
- BraA07t30626Z
- BraA08t34997Z
- BraA09t38428Z
- BraA09t41387Z
- BraA10t44515Z

Protein homeostasis > protein quality control > mitochondrial Hsp70 chaperone system (11):
BraA01t00112Z, BraA01t01757Z, BraA02t04987Z, BraA02t08707Z, BraA03t09763Z, BraA03t14763Z, BraA06t26855Z, BraA08t34025Z, BraA08t34255Z, BraA08t34527Z, BraA10t43340Z

Protein homeostasis > protein quality control > plastidial Hsp70 chaperone system (9):
BraA01t01503Z, BraA08t34102Z, BraA10t44232Z, BraA08t32810Z, BraA04t17316Z, BraA05t22029Z, BraA02t05406Z, BraA03t14584Z, BraA07t32049Z

Protein homeostasis > protein quality control > cytosolic  Hsp70 chaperone system (43):
- BraA01t00034Z
- BraA01t02490Z
- BraA01t02941Z
- BraA01t04126Z
- BraA01t04326Z
- BraA02t05636Z
- BraA02t06262Z
- BraA02t08933Z
- BraA02t09130Z
- BraA03t10369Z
- BraA03t10877Z
- BraA03t11949Z
- BraA03t12773Z
- BraA03t12799Z
- BraA03t12922Z
- BraA03t13736Z
- BraA03t13956Z
- BraA03t14879Z
- BraA05t20277Z
- BraA05t22745Z
- BraA06t24375Z
- BraA06t24818Z
- BraA06t25673Z
- BraA06t26546Z
- BraA07t31763Z
- BraA07t31786Z
- BraA08t33963Z
- BraA08t34843Z
- BraA08t35065Z
- BraA08t35315Z
- BraA09t36403Z
- BraA09t37427Z
- BraA09t39503Z
- BraA09t39954Z
- BraA09t40139Z
- BraA09t41207Z
- BraA09t41271Z
- BraA10t43949Z
- BraA10t43950Z
- BraA10t44946Z
- BraA10t45346Z
- BraA10t45348Z
- BraSC256t45930Z

Protein homeostasis > protein quality control > Hsp90 chaperone system (25):
BraA01t04364Z, BraA09t38359Z, BraA09t38066Z, BraA03t12130Z, BraA03t12282Z, BraA01t01428Z, BraA01t01491Z, BraA06t27191Z, BraA09t39688Z, BraA03t14570Z, BraA01t04424Z, BraA02t06004Z, BraA10t43098Z, BraA03t10648Z, BraA01t01429Z, BraA08t34104Z, BraA05t22778Z, BraA03t10675Z, BraA02t07461Z, BraA01t04557Z, BraA05t23100Z, BraA10t42429Z, BraA02t06010Z, BraA02t08394Z, BraA03t10678Z

Protein homeostasis > protein quality control > Hsp60 chaperone system (21):
BraA02t05470Z, BraA02t05591Z, BraA03t10332Z, BraA03t10646Z, BraA03t11123Z, BraA03t11859Z, BraA03t12975Z, BraA03t12996Z, BraA03t13489Z, BraA04t17694Z, BraA04t18803Z, BraA05t19455Z, BraA05t20478Z, BraA05t20640Z, BraA06t24280Z, BraA07t29058Z, BraA07t29567Z, BraA08t32121Z, BraA08t35099Z, BraA09t41539Z, BraA10t44007Z

Protein homeostasis > protein quality control > smallHsp holdase chaperone activities (26):
- BraA05t20503Z
- BraA02t05773Z
- BraA02t05113Z
- BraA05t20502Z
- BraA02t06083Z
- BraA01t01601Z
- BraA03t09874Z
- BraA08t32178Z
- BraA07t27941Z
- BraA10t43777Z
- BraA10t43291Z
- BraA02t08070Z
- BraA01t01261Z
- BraA04t17796Z
- BraA06t27412Z
- BraA10t44640Z
- BraA08t33527Z
- BraA06t23395Z
- BraA03t10466Z
- BraA04t16750Z
- BraA06t25185Z
- BraA01t01853Z
- BraA09t38820Z
- BraA03t12086Z
- BraA03t10910Z
- BraA06t27365Z
